Selenocysteinyl-tRNA(Sec) biosynthesis in Haloarcula hispanica N601

Class: Aminoacyl-tRNA biosynthesis. Proteins placed by automatic annotation (unreviewed entries).

Sub-pathway: L-seryl-tRNA(Sec) from L-serine and tRNA(Sec)
Step 1 of 1: serine--tRNA ligase (EC 6.1.1.11). Genes: serS (HISP_00520, V5THV3)
  tRNA(Ser) + L-serine + ATP = L-seryl-tRNA(Ser) + AMP + diphosphate + H(+) [RHEA:12292]
  tRNA(Sec) + L-serine + ATP = L-seryl-tRNA(Sec) + AMP + diphosphate + H(+) [RHEA:42580]
